A KEGG organism pathway
Organism: Sphingomonas lutea (Prokaryotes > Bacteria > Alphaproteobacteria > Sphingomonas)
Projected from a reference pathway through KEGG orthologs, so not all of it need apply to this organism.
Only part of this genome's gene assignments is listed here.

## Reactions
L-Selenocysteine => L-Alanine + Hydrogen selenide. L-Selenocysteine + Reduced acceptor <=> Hydrogen selenide + L-Alanine + Acceptor (R03599, EC 4.4.1.16). Catalysed by cysteine desulfurase / selenocysteine lyase: H9L13_00825.
Selenate => Adenylyl selenate. ATP + Selenate <=> Diphosphate + Adenylyl selenate (R04929, EC 2.7.7.4). Catalysed by bifunctional enzyme CysN/CysC: cysN (H9L13_01110); sulfate adenylyltransferase subunit 2: cysD (H9L13_01115).
L-Selenocystathionine => Selenohomocysteine. L-Selenocystathionine + H2O <=> Selenohomocysteine + Ammonia + Pyruvate (R04941, EC 4.4.1.13). Catalysed by cysteine-S-conjugate beta-lyase: metC (H9L13_08270).
Selenohomocysteine => L-Selenomethionine. Selenohomocysteine + 5-Methyltetrahydropteroyltri-L-glutamate <=> L-Selenomethionine + Tetrahydropteroyltri-L-glutamate (R09365, EC 2.1.1.13). Catalysed by 5-methyltetrahydrofolate--homocysteine methyltransferase: metH (H9L13_11760), H9L13_11765.
L-Selenomethionine => Methaneselenol. L-Selenomethionine + H2O <=> Methaneselenol + Ammonia + 2-Oxobutanoate (R04770, EC 4.4.1.11). Catalysed by methionine-gamma-lyase: H9L13_00170.
Selenite => Hydrogen selenide. Hydrogen selenide + 3 NADP+ + 3 H2O <=> Selenite + 3 NADPH + 5 H+ (R03596, EC 1.8.1.9). Catalysed by thioredoxin reductase (NADPH): H9L13_07290, trxB (H9L13_08655), H9L13_10150.
Methylselenic acid => Methaneselenol. 2 NADPH + 2 H+ + Methylselenic acid <=> 2 NADP+ + 2 H2O + Methaneselenol (R09372, EC 1.8.1.9). Catalysed by thioredoxin reductase (NADPH): H9L13_07290, trxB, H9L13_10150.

This pathway is Selenocompound metabolism - Sphingomonas lutea.
KEGG pathway slut00450
Class: Metabolism > Metabolism of other amino acids
